Organism: Blastochloris viridis ATCC 19567, genome GCF_001402875.1 (Alphaproteobacteria); 6 of 11 orthologous groups of one pathway present.

- Gdh, Glucose 1-dehydrogenase (COG1063; EC 1.1.1.47): BVIR_RS02935 (WP_055036362.1, 312 aa)
  (1) D-glucose + NADP(+) = D-glucono-1,5-lactone + NADPH + H(+). (2) D-glucose + NAD(+) = D-glucono-1,5-lactone + NADH + H(+)
- Gad, Gluconate dehydratase (COG4948; EC 4.2.1.39): BVIR_RS04475 (WP_169788580.1, 368 aa), BVIR_RS04660 (WP_055036646.1, 331 aa)
  D-gluconate = 2-dehydro-3-deoxy-D-gluconate + H2O
- CutA, Glyceraldehyde dehydrogenase large chain (COG1529; EC 1.2.99.8): BVIR_RS10885 (WP_055037681.1, 788 aa)
  D-glyceraldehyde + A + H2O = (R)-glycerate + AH2 + H(+)
- CutB, Glyceraldehyde dehydrogenase medium chain (COG1319; EC 1.2.99.8): BVIR_RS10880 (WP_055037680.1, 274 aa)
  D-glyceraldehyde + A + H2O = (R)-glycerate + AH2 + H(+)
- CutC, Glyceraldehyde dehydrogenase small chain (COG2080; EC 1.2.99.8): BVIR_RS10890 (WP_055037682.1, 164 aa)
  D-glyceraldehyde + A + H2O = (R)-glycerate + AH2 + H(+)
- GckA, Glycerate 2-kinase (COG2379; EC 2.7.1.165): BVIR_RS05195 (WP_055036733.1, 419 aa)
  (R)-glycerate + ATP = (2R)-2-phosphoglycerate + ADP + H(+)
Not found in this genome: Gld (COG2303), Gnl (COG3386), GntK (COG3265), GntF (COG1070), GarK (COG1929)

Pathway or system: Non-phosphorylated Entner-Doudoroff pathway.
